Pathway: Two-component system - Cohnella sp. LGH
KEGG pathway cohl02020
Organism: Cohnella sp. LGH (Prokaryotes > Bacteria > Bacilli > Cohnella)
Derived from the reference map by orthology, which does not show that the pathway is active here.
Only part of this genome's gene assignments is listed here.
Class: Environmental Information Processing > Signal transduction

Interactions and regulation (reference wiring, genes placed by orthology):
- Key: -> activation, -| inhibition, => induced expression, =| repressed expression, --- binding, -+- dissociation, ..> indirect effect, -/- lost interaction, ... state change.
- J4772_07865 [liaR]/J4772_20830 [liaR] => J4772_07865 [liaR]/J4772_20830 [liaR]
- J4772_28540 [nreC] => J4772_28540 [nreC]; narH; narI
- J4772_00415 [yesM] group (J4772_00415 [yesM], J4772_02275 [yesM], J4772_04720 [yesM], J4772_04810 [yesM], J4772_07235 [yesM], J4772_08885 [yesM], J4772_13415 [yesM], J4772_15430 [yesM], J4772_15580 [yesM], J4772_18570 [yesM], J4772_19025 [yesM], J4772_20505 [yesM], J4772_20595 [yesM], J4772_20710 [yesM], J4772_20980 [yesM], J4772_25575 [yesM], J4772_25660 [yesM], J4772_26305 [yesM], J4772_26375 [yesM], J4772_27920 [yesM], J4772_28695 [yesM], J4772_28970 [yesM], J4772_29045 [yesM], J4772_29095 [yesM], J4772_29365 [yesM], J4772_29450 [yesM], J4772_29500 [yesM], J4772_30245 [yesM], J4772_30265 [yesM], J4772_30910 [yesM], J4772_31260 [yesM], J4772_31665 [yesM], J4772_34845 [yesM], J4772_34905 [yesM], J4772_35235 [yesM], J4772_35455 [yesM]) -> J4772_02945 [yesN] (phosphorylation)

Genes:
- narH (J4772_11965): nitrate reductase / nitrite oxidoreductase, beta subunit [K00371; EC 1.7.5.1, 1.7.99.-]
- narI (J4772_11975): nitrate reductase gamma subunit [K00374; EC 1.7.5.1, 1.7.99.-]
- J4772_22770: cellulase family glycosylhydrolase [K01179; EC 3.2.1.4]
- kdpA (J4772_13545): potassium-transporting ATPase potassium-binding subunit [K01546]
- kdpB (J4772_13550): potassium-transporting ATPase ATP-binding subunit [K01547; EC 7.2.2.6]
- kdpC (J4772_13555): potassium-transporting ATPase KdpC subunit [K01548]
- wecB (J4772_19830): UDP-N-acetylglucosamine 2-epimerase (non-hydrolysing) [K01791; EC 5.1.3.14]
- wecB (J4772_33745): UDP-N-acetylglucosamine 2-epimerase (non-hydrolysing) [K01791; EC 5.1.3.14]
- glnA (J4772_07825): glutamine synthetase [K01915; EC 6.3.1.2]
- glnA (J4772_12130): glutamine synthetase [K01915; EC 6.3.1.2]
- dnaA (J4772_00005): chromosomal replication initiator protein [K02313]
- flgM (J4772_33285): negative regulator of flagellin synthesis FlgM [K02398]
- motA (J4772_01035): chemotaxis protein MotA [K02556]
- J4772_04735: methyl-accepting chemotaxis protein [K03406]
- J4772_23290: HAMP domain-containing protein [K03406]
- J4772_30835: cache domain-containing protein [K03406]
- J4772_16510: chemotaxis protein CheA [K03407; EC 2.7.13.3]
- csrA (J4772_33255): carbon storage regulator [K03563]
- J4772_09860: M15 family metallopeptidase [K07260; EC 3.4.17.14]
- walK (J4772_36425): two-component system, OmpR family, sensor histidine kinase VicK [K07652; EC 2.7.13.3]
- J4772_28540: response regulator transcription factor [K07696]
- spo0A (J4772_10320): two-component system, response regulator, stage 0 sporulation protein A [K07699]
- J4772_00415: sensor histidine kinase [K07718; EC 2.7.13.3]
- J4772_02275: sensor histidine kinase [K07718; EC 2.7.13.3]
- J4772_04720: sensor histidine kinase [K07718; EC 2.7.13.3]
- J4772_04810: sensor histidine kinase [K07718; EC 2.7.13.3]
- J4772_07235: sensor histidine kinase [K07718; EC 2.7.13.3]
- J4772_08885: histidine kinase [K07718; EC 2.7.13.3]
- J4772_13415: sensor histidine kinase [K07718; EC 2.7.13.3]
- J4772_15430: sensor histidine kinase [K07718; EC 2.7.13.3]
- J4772_15580: sensor histidine kinase [K07718; EC 2.7.13.3]
- J4772_18570: sensor histidine kinase [K07718; EC 2.7.13.3]
- J4772_19025: sensor histidine kinase [K07718; EC 2.7.13.3]
- J4772_20505: sensor histidine kinase [K07718; EC 2.7.13.3]
- J4772_20595: sensor histidine kinase [K07718; EC 2.7.13.3]
- J4772_20710: histidine kinase [K07718; EC 2.7.13.3]
- J4772_20980: sensor histidine kinase [K07718; EC 2.7.13.3]
- J4772_25575: histidine kinase [K07718; EC 2.7.13.3]
- J4772_25660: histidine kinase [K07718; EC 2.7.13.3]
- J4772_26305: sensor histidine kinase [K07718; EC 2.7.13.3]
- J4772_26375: histidine kinase [K07718; EC 2.7.13.3]
- J4772_27920: sensor histidine kinase [K07718; EC 2.7.13.3]
- J4772_28695: sensor histidine kinase [K07718; EC 2.7.13.3]
- J4772_28970: histidine kinase [K07718; EC 2.7.13.3]
- J4772_29045: sensor histidine kinase [K07718; EC 2.7.13.3]
- J4772_29095: sensor histidine kinase [K07718; EC 2.7.13.3]
- J4772_29365: sensor histidine kinase [K07718; EC 2.7.13.3]
- J4772_29450: sensor histidine kinase [K07718; EC 2.7.13.3]
- J4772_29500: sensor histidine kinase [K07718; EC 2.7.13.3]
- J4772_30245: sensor histidine kinase [K07718; EC 2.7.13.3]
- J4772_30265: sensor histidine kinase [K07718; EC 2.7.13.3]
- J4772_30910: sensor histidine kinase [K07718; EC 2.7.13.3]
- J4772_31260: sensor histidine kinase [K07718; EC 2.7.13.3]
- J4772_31665: sensor histidine kinase [K07718; EC 2.7.13.3]
- J4772_34845: sensor histidine kinase [K07718; EC 2.7.13.3]
- J4772_34905: sensor histidine kinase [K07718; EC 2.7.13.3]
- J4772_35235: sensor histidine kinase [K07718; EC 2.7.13.3]
- J4772_35455: sensor histidine kinase [K07718; EC 2.7.13.3]
- J4772_02945: response regulator [K07720]
- J4772_07865: response regulator transcription factor [K11618]
- J4772_20830: response regulator transcription factor [K11618]
- J4772_19125: histidine kinase [K18940; EC 2.7.13.3]
